A KEGG organism pathway
Organism: Phocoena sinus (vaquita) (Eukaryotes > Animals > Mammals > Artiodactyla)
Derived from the reference map by orthology, which does not show that the pathway is active here.

## Interactions and regulation (reference wiring, genes placed by orthology)
L-Glutamate activates GRIA1 group (GRIA1, GRIA2, GRIA3, GRIA4) and GRM1/GRM5.
GRM1/GRM5 activates GNAQ.
GNAQ activates PLCB1 group (PLCB1, PLCB4, PLCB2, PLCB3).
PLCB1 group activates Diacylglycerol.
Diacylglycerol activates PRKCA/PRKCB/PRKCG.
D-myo-Inositol 1,4,5-trisphosphate activates ITPR1/ITPR2/ITPR3.
Calcium cation activates PRKCA/PRKCB/PRKCG.
2-Arachidonoylglycerol activates CNR1.
CNR1 activates GNAI3 group (GNAI3, GNAI1, GNAI2, GNB1, GNB2, GNB3, GNB4, GNB5, GNG2, GNG3, GNG4, GNG5, GNG7, GNG8, GNG10, GNG11, GNG12, GNG13, GNGT1, GNGT2, 116744142 [GNAO], 116743126 [GNG5], 116763781 [GNG5], 116744006 [GNG10]).
GNAI3 group activates KCNJ3 group (KCNJ3, KCNJ6, KCNJ9, KCNJ5) and MAPK1 group (MAPK1, MAPK3, MAPK8, MAPK9, MAPK10, MAPK12, MAPK11, MAPK13, MAPK14).
GNAI3 group inhibits CACNA1A/CACNA1B and ADCY1 group (ADCY1, ADCY2, ADCY3, ADCY4, ADCY5, ADCY6, ADCY7, ADCY8, ADCY9).
Anandamide activates CNR1.
ADCY1 group activates 3',5'-Cyclic AMP.
3',5'-Cyclic AMP activates PRKACA/PRKACB.
2-Arachidonoylglycerol is linked to CNR1 (relation type not given).
CNR1 is linked to GNAI3 group (relation type not given).
GNAI3 group is linked to ADCY1 group (relation type not given).
ADCY1 group is linked to 3',5'-Cyclic AMP (relation type not given).
3',5'-Cyclic AMP is linked to PRKACA/PRKACB (relation type not given).
PRKACA/PRKACB inhibits NDUFV1 group (NDUFV1, NDUFV2, NDUFV3, NDUFA1, NDUFA2, NDUFA3, COXFA4, COXFA4L2, NDUFA5, NDUFA6, NDUFA7, NDUFA8, NDUFA9, NDUFA10, NDUFAB1, NDUFA11, NDUFA12, NDUFA13, NDUFB1, NDUFB2, NDUFB3, NDUFB4, NDUFB5, NDUFB6, NDUFB7, NDUFB8, NDUFB9, NDUFB10, NDUFB11, NDUFS1, NDUFS2, NDUFS3, NDUFS4, NDUFS5, NDUFS6, NDUFS7, NDUFS8, NDUFC1, NDUFC2, 116753543 [NDUFV2], 116749003 [NDUFA1], 116758484 [NDUFA1], 116744172 [NDUFA4], 116745774 [NDUFA4], 116747076 [NDUFA4], 116749692 [NDUFA4], 116761038 [NDUFA4], 116756704 [NDUFA5], 116741342 [NDUFA9], 116751927 [NDUFA12], 116743541 [NDUFB1], 116746195 [NDUFB1], 116749859 [NDUFB1], 116763498 [NDUFB1], 116753859 [NDUFB2], 116749535 [NDUFB4], 116739906 [NDUFB11], 116754709 [NDUFC1], 116759380 [NDUFC1], 116763580 [NDUFC2]).
Anandamide is linked to CNR1 (relation type not given).

## Genes
MGLL (116762541): monoglyceride lipase isoform X1 [K01054; EC 3.1.1.23]
PRKCA (116745476): protein kinase C alpha type [K02677; EC 2.7.11.13]
NDUFS1 (116756432): NADH-ubiquinone oxidoreductase 75 kDa subunit, mitochondrial isoform X1 [K03934; EC 7.1.1.2]
NDUFS2 (116754859): NADH dehydrogenase [ubiquinone] iron-sulfur protein 2, mitochondrial isoform X1 [K03935; EC 7.1.1.2]
NDUFS3 (116757927): NADH dehydrogenase [ubiquinone] iron-sulfur protein 3, mitochondrial [K03936; EC 7.1.1.2]
NDUFS4 (116752200): NADH dehydrogenase [ubiquinone] iron-sulfur protein 4, mitochondrial isoform X1 [K03937]
NDUFS5 (116743642): NADH dehydrogenase [ubiquinone] iron-sulfur protein 5 [K03938]
NDUFS6 (116751972): NADH dehydrogenase [ubiquinone] iron-sulfur protein 6, mitochondrial isoform X1 [K03939]
NDUFS7 (116751825): NADH dehydrogenase [ubiquinone] iron-sulfur protein 7, mitochondrial isoform X1 [K03940; EC 7.1.1.2]
NDUFS8 (116758047): NADH dehydrogenase [ubiquinone] iron-sulfur protein 8, mitochondrial isoform X1 [K03941; EC 7.1.1.2]
NDUFV1 (116758618): NADH dehydrogenase [ubiquinone] flavoprotein 1, mitochondrial [K03942; EC 7.1.1.2]
NDUFV2 (116738809): NADH dehydrogenase [ubiquinone] flavoprotein 2, mitochondrial isoform X1 [K03943; EC 7.1.1.2]
116753543: LOW QUALITY PROTEIN: NADH dehydrogenase [ubiquinone] flavoprotein 2, mitochondrial-like [K03943; EC 7.1.1.2]
NDUFV3 (116753303): NADH dehydrogenase [ubiquinone] flavoprotein 3, mitochondrial isoform X1 [K03944]
NDUFA1 (116748141): NADH dehydrogenase [ubiquinone] 1 alpha subcomplex subunit 1 [K03945]
116749003: NADH dehydrogenase [ubiquinone] 1 alpha subcomplex subunit 1-like [K03945]
116758484: NADH dehydrogenase [ubiquinone] 1 alpha subcomplex subunit 1-like [K03945]
NDUFA2 (116751699): NADH dehydrogenase [ubiquinone] 1 alpha subcomplex subunit 2 [K03946]
NDUFA3 (116743876): NADH dehydrogenase [ubiquinone] 1 alpha subcomplex subunit 3 isoform X1 [K03947]
116744172: cytochrome c oxidase subunit NDUFA4-like [K03948]
116745774: cytochrome c oxidase subunit NDUFA4-like [K03948]
116747076: cytochrome c oxidase subunit NDUFA4-like [K03948]
116749692: cytochrome c oxidase subunit NDUFA4-like [K03948]
COXFA4 (116759804): cytochrome c oxidase subunit NDUFA4 [K03948]
116761038: LOW QUALITY PROTEIN: cytochrome c oxidase subunit NDUFA4-like [K03948]
COXFA4L2 (116761320): NADH dehydrogenase [ubiquinone] 1 alpha subcomplex subunit 4-like 2 [K03948]
116756704: NADH dehydrogenase [ubiquinone] 1 alpha subcomplex subunit 5-like isoform X1 [K03949]
NDUFA5 (116759373): NADH dehydrogenase [ubiquinone] 1 alpha subcomplex subunit 5 [K03949]
NDUFA6 (116760969): NADH dehydrogenase [ubiquinone] 1 alpha subcomplex subunit 6 [K03950]
NDUFA7 (116752224): NADH dehydrogenase [ubiquinone] 1 alpha subcomplex subunit 7 [K03951]
NDUFA8 (116755768): NADH dehydrogenase [ubiquinone] 1 alpha subcomplex subunit 8 isoform X1 [K03952]
116741342: LOW QUALITY PROTEIN: NADH dehydrogenase [ubiquinone] 1 alpha subcomplex subunit 9, mitochondrial-like [K03953]
NDUFA9 (116760833): NADH dehydrogenase [ubiquinone] 1 alpha subcomplex subunit 9, mitochondrial [K03953]
NDUFA10 (116756471): NADH dehydrogenase [ubiquinone] 1 alpha subcomplex subunit 10, mitochondrial isoform X1 [K03954]
NDUFAB1 (116740938): acyl carrier protein, mitochondrial [K03955]
NDUFA11 (116750403): NADH dehydrogenase [ubiquinone] 1 alpha subcomplex subunit 11 [K03956]
116743541: NADH dehydrogenase [ubiquinone] 1 beta subcomplex subunit 1 [K03957]
116746195: NADH dehydrogenase [ubiquinone] 1 beta subcomplex subunit 1-like [K03957]
NDUFB1 (116748898): NADH dehydrogenase [ubiquinone] 1 beta subcomplex subunit 1 [K03957]
116749859: NADH dehydrogenase [ubiquinone] 1 beta subcomplex subunit 1-like [K03957]
116763498: NADH dehydrogenase [ubiquinone] 1 beta subcomplex subunit 1 [K03957]
116753859: NADH dehydrogenase [ubiquinone] 1 beta subcomplex subunit 2, mitochondrial [K03958]
NDUFB2 (116759303): NADH dehydrogenase [ubiquinone] 1 beta subcomplex subunit 2, mitochondrial [K03958]
NDUFB3 (116756476): NADH dehydrogenase [ubiquinone] 1 beta subcomplex subunit 3 [K03959]
116749535: NADH dehydrogenase [ubiquinone] 1 beta subcomplex subunit 4-like [K03960]
NDUFB4 (116753676): NADH dehydrogenase [ubiquinone] 1 beta subcomplex subunit 4 [K03960]
NDUFB5 (116753158): NADH dehydrogenase [ubiquinone] 1 beta subcomplex subunit 5, mitochondrial isoform X1 [K03961]
NDUFB6 (116755429): NADH dehydrogenase [ubiquinone] 1 beta subcomplex subunit 6 isoform X1 [K03962]
NDUFB7 (116752284): NADH dehydrogenase [ubiquinone] 1 beta subcomplex subunit 7 [K03963]
NDUFB8 (116741872): NADH dehydrogenase [ubiquinone] 1 beta subcomplex subunit 8, mitochondrial [K03964]
NDUFB9 (116742291): NADH dehydrogenase [ubiquinone] 1 beta subcomplex subunit 9 isoform X1 [K03965]
NDUFB10 (116741007): NADH dehydrogenase [ubiquinone] 1 beta subcomplex subunit 10 isoform X1 [K03966]
NDUFC1 (116754670): NADH dehydrogenase [ubiquinone] 1 subunit C1, mitochondrial [K03967]
116754709: NADH dehydrogenase [ubiquinone] 1 subunit C1, mitochondrial-like [K03967]
116759380: NADH dehydrogenase [ubiquinone] 1 subunit C1, mitochondrial [K03967]
NDUFC2 (116758708): NADH dehydrogenase [ubiquinone] 1 subunit C2 [K03968]
116763580: NADH dehydrogenase [ubiquinone] 1 subunit C2-like [K03968]
CNR1 (116763575): cannabinoid receptor 1 isoform X1 [K04277]
CACNA1A (116751638): voltage-dependent P/Q-type calcium channel subunit alpha-1A [K04344]
PRKACA (116751566): cAMP-dependent protein kinase catalytic subunit alpha [K04345; EC 2.7.11.11]
PRKACB (116754197): cAMP-dependent protein kinase catalytic subunit beta isoform X1 [K04345; EC 2.7.11.11]
GNG12 (116756875): guanine nucleotide-binding protein G(I)/G(S)/G(O) subunit gamma-12 [K04347]
MAPK1 (116738910): mitogen-activated protein kinase 1 [K04371; EC 2.7.11.24]
MAPK3 (116740620): mitogen-activated protein kinase 3 isoform X1 [K04371; EC 2.7.11.24]
MAPK8 (116741257): mitogen-activated protein kinase 8 isoform X1 [K04440; EC 2.7.11.24]
MAPK9 (116751302): mitogen-activated protein kinase 9 isoform X1 [K04440; EC 2.7.11.24]
MAPK10 (116754735): mitogen-activated protein kinase 10 isoform X1 [K04440; EC 2.7.11.24]
MAPK12 (116760605): mitogen-activated protein kinase 12 isoform X1 [K04441; EC 2.7.11.24]
MAPK11 (116760782): mitogen-activated protein kinase 11 isoform X1 [K04441; EC 2.7.11.24]
MAPK13 (116762796): mitogen-activated protein kinase 13 isoform X1 [K04441; EC 2.7.11.24]
MAPK14 (116762798): mitogen-activated protein kinase 14 isoform X1 [K04441; EC 2.7.11.24]
116744142: guanine nucleotide-binding protein G(o) subunit alpha [K04534]
GNB1 (116764574): guanine nucleotide-binding protein G(I)/G(S)/G(T) subunit beta-1 [K04536]
GNB2 (116739605): LOW QUALITY PROTEIN: guanine nucleotide-binding protein G(I)/G(S)/G(T) subunit beta-2 [K04537]
GNB4 (116753308): guanine nucleotide-binding protein subunit beta-4 isoform X1 [K04538]
GNB5 (116748817): guanine nucleotide-binding protein subunit beta-5 isoform X1 [K04539]
GNG3 (116758798): guanine nucleotide-binding protein G(I)/G(S)/G(O) subunit gamma-3 [K04540]
GNG4 (116742043): guanine nucleotide-binding protein G(I)/G(S)/G(O) subunit gamma-4 [K04541]
116743126: guanine nucleotide-binding protein G(I)\/G(S)\/G(O) subunit gamma-5-like [K04542]
GNG5 (116753058): guanine nucleotide-binding protein G(I)/G(S)/G(O) subunit gamma-5 [K04542]
116763781: guanine nucleotide-binding protein G(I)\/G(S)\/G(O) subunit gamma-5-like [K04542]
GNG7 (116752047): guanine nucleotide-binding protein G(I)/G(S)/G(O) subunit gamma-7 [K04543]
GNG8 (116743417): guanine nucleotide-binding protein G(I)/G(S)/G(O) subunit gamma-8 [K04544]
116744006: guanine nucleotide-binding protein G(I)\/G(S)\/G(O) subunit gamma-10-like [K04545]
GNG10 (116755457): guanine nucleotide-binding protein G(I)/G(S)/G(O) subunit gamma-10 [K04545]
GNG11 (116759883): guanine nucleotide-binding protein G(I)/G(S)/G(O) subunit gamma-11 isoform X1 [K04546]
GNG13 (116740969): guanine nucleotide-binding protein G(I)/G(S)/G(O) subunit gamma-13 [K04547]
GNGT1 (116759589): guanine nucleotide-binding protein G(T) subunit gamma-T1 [K04548]
GNGT2 (116745853): guanine nucleotide-binding protein G(I)/G(S)/G(O) subunit gamma-T2 [K04549]
GRM1 (116763496): metabotropic glutamate receptor 1 isoform X1 [K04603]
GRM5 (116757903): metabotropic glutamate receptor 5 isoform X1 [K04604]
GNAI3 (116749946): guanine nucleotide-binding protein G(i) subunit alpha [K04630]
GNAI1 (116759318): guanine nucleotide-binding protein G(i) subunit alpha-1 [K04630]
GNAI2 (116761812): guanine nucleotide-binding protein G(i) subunit alpha-2 isoform X1 [K04630]
GNAQ (116755414): guanine nucleotide-binding protein G(q) subunit alpha [K04634]
CACNA1B (116755421): LOW QUALITY PROTEIN: voltage-dependent N-type calcium channel subunit alpha-1B [K04849]
CACNA1C (116760103): LOW QUALITY PROTEIN: voltage-dependent L-type calcium channel subunit alpha-1C [K04850]
CACNA1D (116762723): voltage-dependent L-type calcium channel subunit alpha-1D isoform X1 [K04851]
CACNA1F (116747382): LOW QUALITY PROTEIN: voltage-dependent L-type calcium channel subunit alpha-1F [K04853]
CACNA1S (116739924): voltage-dependent L-type calcium channel subunit alpha-1S [K04857]
ITPR1 (116761601): inositol 1,4,5-trisphosphate receptor type 1 isoform X1 [K04958]
ITPR2 (116760890): inositol 1,4,5-trisphosphate receptor type 2 isoform X1 [K04959]
ITPR3 (116761675): inositol 1,4,5-trisphosphate receptor type 3 isoform X1 [K04960]
KCNJ3 (116756285): G protein-activated inward rectifier potassium channel 1 [K04997]
KCNJ5 (116758063): G protein-activated inward rectifier potassium channel 4 isoform X1 [K04999]
KCNJ6 (116752719): G protein-activated inward rectifier potassium channel 2 [K05000]
KCNJ9 (116761814): G protein-activated inward rectifier potassium channel 3 [K05002]
116741222: LOW QUALITY PROTEIN: gamma-aminobutyric acid receptor subunit alpha-5-like [K05175]
GABRA3 (116747461): gamma-aminobutyric acid receptor subunit alpha-3 isoform X1 [K05175]
GABRA5 (116749073): gamma-aminobutyric acid receptor subunit alpha-5 [K05175]
GABRA1 (116751345): gamma-aminobutyric acid receptor subunit alpha-1 isoform X1 [K05175]
GABRA6 (116751396): gamma-aminobutyric acid receptor subunit alpha-6 [K05175]
GABRA2 (116754229): gamma-aminobutyric acid receptor subunit alpha-2 isoform X1 [K05175]
GABRA4 (116754263): gamma-aminobutyric acid receptor subunit alpha-4 isoform X1 [K05175]
GABRB3 (116750004): gamma-aminobutyric acid receptor subunit beta-3 isoform X1 [K05181]
GABRB2 (116751382): gamma-aminobutyric acid receptor subunit beta-2 isoform X1 [K05181]
GABRB1 (116754137): gamma-aminobutyric acid receptor subunit beta-1 isoform X1 [K05181]
GABRD (116763887): gamma-aminobutyric acid receptor subunit delta [K05184]
GABRE (116747809): gamma-aminobutyric acid receptor subunit epsilon [K05185]
GABRG3 (116749807): gamma-aminobutyric acid receptor subunit gamma-3 [K05186]
GABRG2 (116751267): gamma-aminobutyric acid receptor subunit gamma-2 isoform X1 [K05186]
GABRG1 (116754257): gamma-aminobutyric acid receptor subunit gamma-1 [K05186]
GABRP (116751761): gamma-aminobutyric acid receptor subunit pi isoform X1 [K05189]
GABRR3 (116753391): gamma-aminobutyric acid receptor subunit rho-3 [K05190]
GABRR2 (116763181): gamma-aminobutyric acid receptor subunit rho-2 [K05190]
GABRR1 (116763512): gamma-aminobutyric acid receptor subunit rho-1 [K05190]
GABRQ (116747990): gamma-aminobutyric acid receptor subunit theta [K05192]
GRIA1 (116751165): glutamate receptor 1 isoform X1 [K05197]
GRIA2 (116754193): glutamate receptor 2 isoform X1 [K05198]
GRIA3 (116747908): glutamate receptor 3 [K05199]
GRIA4 (116757796): glutamate receptor 4 isoform X1 [K05200]
PLCB1 (116740640): LOW QUALITY PROTEIN: 1-phosphatidylinositol 4,5-bisphosphate phosphodiesterase beta-1 [K05858; EC 3.1.4.11]
PLCB4 (116740954): 1-phosphatidylinositol 4,5-bisphosphate phosphodiesterase beta-4 [K05858; EC 3.1.4.11]
PLCB2 (116749106): 1-phosphatidylinositol 4,5-bisphosphate phosphodiesterase beta-2 isoform X1 [K05858; EC 3.1.4.11]
PLCB3 (116758215): 1-phosphatidylinositol 4,5-bisphosphate phosphodiesterase beta-3 [K05858; EC 3.1.4.11]
GNB3 (116760197): guanine nucleotide-binding protein G(I)/G(S)/G(T) subunit beta-3 [K07825]
GNG2 (116748861): guanine nucleotide-binding protein G(I)/G(S)/G(O) subunit gamma-2 isoform X1 [K07826]
ADCY1 (116759445): adenylate cyclase type 1 [K08041; EC 4.6.1.1]
ADCY2 (116752275): adenylate cyclase type 2 [K08042; EC 4.6.1.1]
ADCY3 (116764233): adenylate cyclase type 3 isoform X1 [K08043; EC 4.6.1.1]
ADCY4 (116749116): adenylate cyclase type 4 isoform X1 [K08044; EC 4.6.1.1]
ADCY5 (116753224): adenylate cyclase type 5 [K08045; EC 4.6.1.1]
ADCY6 (116760787): adenylate cyclase type 6 isoform X1 [K08046; EC 4.6.1.1]
ADCY7 (116744731): adenylate cyclase type 7 [K08047; EC 4.6.1.1]
ADCY8 (116742406): adenylate cyclase type 8 [K08048; EC 4.6.1.1]
ADCY9 (116740403): adenylate cyclase type 9 [K08049; EC 4.6.1.1]
116739906: NADH dehydrogenase [ubiquinone] 1 beta subcomplex subunit 11, mitochondrial-like [K11351]
NDUFB11 (116747426): NADH dehydrogenase [ubiquinone] 1 beta subcomplex subunit 11, mitochondrial [K11351]
116751927: NADH dehydrogenase [ubiquinone] 1 alpha subcomplex subunit 12-like [K11352]
NDUFA12 (116760773): NADH dehydrogenase [ubiquinone] 1 alpha subcomplex subunit 12 [K11352]
NDUFA13 (116752179): NADH dehydrogenase [ubiquinone] 1 alpha subcomplex subunit 13 [K11353]
PTGS2 (116759534): prostaglandin G/H synthase 2 [K11987; EC 1.14.99.1]
SLC17A7 (116744204): MFS transporter, ACS family, solute carrier family 17 (sodium-dependent inorganic phosphate cotransporter), member 6/7/8 [K12302]
SLC17A6 (116758062): MFS transporter, ACS family, solute carrier family 17 (sodium-dependent inorganic phosphate cotransporter), member 6/7/8 [K12302]
SLC17A8 (116760759): MFS transporter, ACS family, solute carrier family 17 (sodium-dependent inorganic phosphate cotransporter), member 6/7/8 [K12302]
ABHD6 (116762218): monoacylglycerol lipase ABHD6 [K13700; EC 3.1.1.23]
DAGLB (116739555): sn1-specific diacylglycerol lipase beta isoform X1 [K13806; EC 3.1.1.116]
DAGLA (116758735): LOW QUALITY PROTEIN: sn1-specific diacylglycerol lipase alpha [K13806; EC 3.1.1.116]
NAPEPLD (116759345): N-acyl-phosphatidylethanolamine-hydrolyzing phospholipase D isoform X1 [K13985; EC 3.1.4.54]
SLC32A1 (116740842): vesicular inhibitory amino acid transporter [K15015]
RIMS1 (116763345): regulating synaptic membrane exocytosis protein 1 [K15291]
FAAH (116755870): fatty-acid amide hydrolase 1 isoform X1 [K15528; EC 3.5.1.99]
PRKCB (116739537): protein kinase C beta type isoform X1 [K19662; EC 2.7.11.13]
PRKCG (116743766): protein kinase C gamma type [K19663; EC 2.7.11.13]

Name of this pathway: Retrograde endocannabinoid signaling - Phocoena sinus (vaquita)
KEGG pathway psiu04723
Class: Organismal Systems > Nervous system
